Organism: Streptomyces bauhiniae. Proteins placed by automatic annotation (unreviewed entries).

Sub-pathway: XMP from IMP
Step 1 of 1: IMP dehydrogenase (EC 1.1.1.205). Genes: guaB (E5083_01215, A0A4Z1DGG7)
  IMP + NAD(+) + H2O = XMP + NADH + H(+) [RHEA:11708]

Pathway: XMP biosynthesis via de novo pathway (purine metabolism) in Streptomyces bauhiniae.
